ADP-L-glycero-beta-D-manno-heptose biosynthesis in Veillonella dispar ATCC 17748

Class: Nucleotide-sugar biosynthesis. Proteins placed by automatic annotation (unreviewed entries).

Sub-pathway: ADP-L-glycero-beta-D-manno-heptose from D-glycero-beta-D-manno-heptose 7-phosphate
Step 3 of 4: D-glycero-beta-D-manno-heptose 1-phosphate adenylyltransferase (EC 2.7.7.70); D-glycero-beta-D-manno-heptose-7-phosphate kinase (EC 2.7.1.167). Genes: hldE (VEIDISOL_01335, C4FRB2)
  D-glycero-beta-D-manno-heptose 1-phosphate + ATP + H(+) = ADP-D-glycero-beta-D-manno-heptose + diphosphate [RHEA:27465]
  D-glycero-beta-D-manno-heptose 7-phosphate + ATP = D-glycero-beta-D-manno-heptose 1,7-bisphosphate + ADP + H(+) [RHEA:27473]
Step 4 of 4: ADP-glyceromanno-heptose 6-epimerase (EC 5.1.3.20). Genes: hldD (VEIDISOL_01334, C4FRB1)
  ADP-D-glycero-beta-D-manno-heptose = ADP-L-glycero-beta-D-manno-heptose [RHEA:17577]
